IMP biosynthesis via de novo pathway in Nitrososphaera viennensis EN76

Class: Purine metabolism. Proteins placed by automatic annotation (unreviewed entries).

Sub-pathway: N(1)-(5-phospho-D-ribosyl)glycinamide from 5-phospho-alpha-D-ribose 1-diphosphate
Step 1 of 2: amidophosphoribosyltransferase (EC 2.4.2.14). Genes: purF (NVIE_006310, A0A060HMN4)
  5-phospho-beta-D-ribosylamine + L-glutamate + diphosphate = 5-phospho-alpha-D-ribose 1-diphosphate + L-glutamine + H2O [RHEA:14905]
Step 2 of 2: phosphoribosylamine--glycine ligase (EC 6.3.4.13). Genes: purD (NVIE_008670, A0A060HHQ0)
  5-phospho-beta-D-ribosylamine + glycine + ATP = N(1)-(5-phospho-beta-D-ribosyl)glycinamide + ADP + phosphate + H(+) [RHEA:17453]

Sub-pathway: N(2)-formyl-N(1)-(5-phospho-D-ribosyl)glycinamide from N(1)-(5-phospho-D-ribosyl)glycinamide (10-formyl THF route)
Step 1 of 1: phosphoribosylglycinamide formyltransferase 1 (EC 2.1.2.2). Genes: purN (NVIE_015080, A0A060HRC6)
  N(1)-(5-phospho-beta-D-ribosyl)glycinamide + (6R)-10-formyltetrahydrofolate = N(2)-formyl-N(1)-(5-phospho-beta-D-ribosyl)glycinamide + (6S)-5,6,7,8-tetrahydrofolate + H(+) [RHEA:15053]

Sub-pathway: 5-amino-1-(5-phospho-D-ribosyl)imidazole from N(2)-formyl-N(1)-(5-phospho-D-ribosyl)glycinamide
Step 1 of 2: phosphoribosylformylglycinamidine synthase (EC 6.3.5.3). Genes: purS (NVIE_006350, A0A060HHP2), purL (NVIE_006320, A0A060HNR8)
  N(2)-formyl-N(1)-(5-phospho-beta-D-ribosyl)glycinamide + L-glutamine + ATP + H2O = 2-formamido-N(1)-(5-O-phospho-beta-D-ribosyl)acetamidine + L-glutamate + ADP + phosphate + H(+) [RHEA:17129]
Step 1 of 2: phosphoribosylformylglycinamidine synthase (EC 6.3.5.3); glutaminase (EC 3.5.1.2). Genes: purQ (NVIE_006330, A0A060HGZ6)
  N(2)-formyl-N(1)-(5-phospho-beta-D-ribosyl)glycinamide + L-glutamine + ATP + H2O = 2-formamido-N(1)-(5-O-phospho-beta-D-ribosyl)acetamidine + L-glutamate + ADP + phosphate + H(+) [RHEA:17129]
  L-glutamine + H2O = L-glutamate + NH4(+) [RHEA:15889]
Step 2 of 2: phosphoribosylformylglycinamidine cyclo-ligase (EC 6.3.3.1). Genes: purM (NVIE_014650, A0A060HQ82)
  2-formamido-N(1)-(5-O-phospho-beta-D-ribosyl)acetamidine + ATP = 5-amino-1-(5-phospho-beta-D-ribosyl)imidazole + ADP + phosphate + H(+) [RHEA:23032]

Sub-pathway: 5-amino-1-(5-phospho-D-ribosyl)imidazole-4-carboxylate from 5-amino-1-(5-phospho-D-ribosyl)imidazole (N5-CAIR route)
Step 1 of 2: 5-(carboxyamino)imidazole ribonucleotide synthase (EC 6.3.4.18). Genes: purK (NVIE_005200, A0A060HMB6)
  5-amino-1-(5-phospho-beta-D-ribosyl)imidazole + hydrogencarbonate + ATP = 5-carboxyamino-1-(5-phospho-D-ribosyl)imidazole + ADP + phosphate + 2 H(+) [RHEA:19317]
Step 2 of 2: 5-(carboxyamino)imidazole ribonucleotide mutase (EC 5.4.99.18). Genes: purE2 (NVIE_015870, A0A060HK00), purE1 (NVIE_005210, A0A060HNC4)
  5-carboxyamino-1-(5-phospho-D-ribosyl)imidazole + H(+) = 5-amino-1-(5-phospho-D-ribosyl)imidazole-4-carboxylate [RHEA:13193]

Sub-pathway: 5-amino-1-(5-phospho-D-ribosyl)imidazole-4-carboxamide from 5-amino-1-(5-phospho-D-ribosyl)imidazole-4-carboxylate
Step 1 of 2: phosphoribosylaminoimidazolesuccinocarboxamide synthase (EC 6.3.2.6). Genes: purC (NVIE_005190, A0A060HH76)
  5-amino-1-(5-phospho-D-ribosyl)imidazole-4-carboxylate + L-aspartate + ATP = (2S)-2-[5-amino-1-(5-phospho-beta-D-ribosyl)imidazole-4-carboxamido]succinate + ADP + phosphate + 2 H(+) [RHEA:22628]
Step 2 of 2: adenylosuccinate lyase (EC 4.3.2.2). Genes: purB (NVIE_015170, A0A060HRD3)
  (2S)-2-[5-amino-1-(5-phospho-beta-D-ribosyl)imidazole-4-carboxamido]succinate = 5-amino-1-(5-phospho-beta-D-ribosyl)imidazole-4-carboxamide + fumarate [RHEA:23920]
  N(6)-(1,2-dicarboxyethyl)-AMP = fumarate + AMP [RHEA:16853]
